A KEGG organism pathway
Organism: Chroicocephalus ridibundus (black-headed gull) (Eukaryotes > Animals > Birds > other Neoaves)
Genes are placed on KEGG's reference pathway by orthology. The organism may not use every step.
Only part of this genome's gene assignments is listed here.

Interactions and regulation (reference wiring, genes placed by orthology)
* Key: -> activation, -| inhibition, => induced expression, =| repressed expression, --- binding, -+- dissociation, ..> indirect effect, -/- lost interaction, ... state change.
* VEGFA -> KDR
* KDR -> SH2D2A; PLCG1/PLCG2/134512293 [PLCG1]; SHC2; PTK2; PXN; CDC42; PIK3CB group (PIK3CB, PIK3CA, PIK3CD, PIK3R1, PIK3R3, PIK3R2); SRC
* PLCG1/PLCG2/134512293 [PLCG1] -> PPP3CA group (PPP3CA, PPP3CB, PPP3CC, PPP3R1); PLA2G4F/134514209 [PLA2G4]/134514353 [PLA2G4]; 134509400 [NOS3] via Calcium cation
* PLCG1/PLCG2/134512293 [PLCG1] -> PRKCA/PRKCB via Diacylglycerol
* PLCG1/PLCG2/134512293 [PLCG1] --- SH2D2A
* PRKCA/PRKCB -> RAF1
* PRKCA/PRKCB -> SPHK1 (phosphorylation)
* SPHK1 ..> HRAS/KRAS/NRAS
* HRAS/KRAS/NRAS -> RAF1
* RAF1 -> MAP2K1/MAP2K2 (phosphorylation)
* MAP2K1/MAP2K2 -> MAPK1 (phosphorylation)
* MAPK1 -> PLA2G4F/134514209 [PLA2G4]/134514353 [PLA2G4]
* PPP3CA group -> NFATC2 (dephosphorylation)
* NFATC2 => PTGS2
* SRC -> PIK3CB group
* PIK3CB group -> RAC1/RAC2/RAC3; AKT2/AKT3/AKT1 via Phosphatidylinositol-3,4,5-trisphosphate
* AKT2/AKT3/AKT1 -> 134509400 [NOS3] (phosphorylation)
* AKT2/AKT3/AKT1 -| CASP9 (phosphorylation)
* CDC42 -> MAPK12 group (MAPK12, MAPK11, MAPK13, MAPK14)
* MAPK12 group -> MAPKAPK2/MAPKAPK3 (phosphorylation)
* MAPKAPK2/MAPKAPK3 -> HSPB1 (phosphorylation)

Genes
* PIK3CB (134517495): phosphatidylinositol-4,5-bisphosphate 3-kinase catalytic subunit alpha/beta/delta [K00922; EC 2.7.1.153]
* PIK3CA (134517747): phosphatidylinositol-4,5-bisphosphate 3-kinase catalytic subunit alpha/beta/delta [K00922; EC 2.7.1.153]
* PIK3CD (134524147): phosphatidylinositol-4,5-bisphosphate 3-kinase catalytic subunit alpha/beta/delta [K00922; EC 2.7.1.153]
* 134512293: phosphatidylinositol phospholipase C, gamma-1 [K01116; EC 3.1.4.11]
* PLCG1 (134522622): phosphatidylinositol phospholipase C, gamma-1 [K01116; EC 3.1.4.11]
* PIK3R1 (134508201): phosphoinositide-3-kinase regulatory subunit alpha/beta/delta [K02649]
* PIK3R3 (134519972): phosphoinositide-3-kinase regulatory subunit alpha/beta/delta [K02649]
* PIK3R2 (134526425): phosphoinositide-3-kinase regulatory subunit alpha/beta/delta [K02649]
* PRKCA (134523572): classical protein kinase C alpha type [K02677; EC 2.7.11.13]
* HRAS (134514737): GTPase HRas [K02833]
* PPP3CA (134516012): serine/threonine-protein phosphatase 2B catalytic subunit [K04348; EC 3.1.3.16]
* PPP3CB (134517428): serine/threonine-protein phosphatase 2B catalytic subunit [K04348; EC 3.1.3.16]
* PPP3CC (134526538): serine/threonine-protein phosphatase 2B catalytic subunit [K04348; EC 3.1.3.16]
* RAF1 (134521677): RAF proto-oncogene serine/threonine-protein kinase [K04366; EC 2.7.11.1]
* MAP2K1 (134520400): mitogen-activated protein kinase kinase 1 [K04368; EC 2.7.12.2]
* MAP2K2 (134526399): mitogen-activated protein kinase kinase 2 [K04369; EC 2.7.12.2]
* MAPK1 (134522686): mitogen-activated protein kinase 1/3 [K04371; EC 2.7.11.24]
* RAC1 (134520095): Ras-related C3 botulinum toxin substrate 1 [K04392]
* CDC42 (134524019): cell division control protein 42 [K04393]
* CASP9 (134524291): caspase 9 [K04399; EC 3.4.22.62]
* MAPK12 (134510256): p38 MAP kinase [K04441; EC 2.7.11.24]
* MAPK11 (134510257): p38 MAP kinase [K04441; EC 2.7.11.24]
* MAPK13 (134525691): p38 MAP kinase [K04441; EC 2.7.11.24]
* MAPK14 (134525693): p38 MAP kinase [K04441; EC 2.7.11.24]
* MAPKAPK2 (134525496): mitogen-activated protein kinase-activated protein kinase 2 [K04443; EC 2.7.11.1]
* MAPKAPK3 (134521528): mitogen-activated protein kinase-activated protein kinase 3 [K04444; EC 2.7.11.1]
* HSPB1 (134518474): heat shock protein beta-1 [K04455]
* AKT2 (134509474): RAC serine/threonine-protein kinase [K04456; EC 2.7.11.1]
* AKT3 (134512983): RAC serine/threonine-protein kinase [K04456; EC 2.7.11.1]
* AKT1 (134514924): RAC serine/threonine-protein kinase [K04456; EC 2.7.11.1]
* SPHK1 (134523446): sphingosine kinase [K04718; EC 2.7.1.91]
* KDR (134516233): (RefSeq) vascular endothelial growth factor receptor 2 isoform X1 [K05098; EC 2.7.10.1]
* VEGFA (134512896): vascular endothelial growth factor A [K05448]
* SRC (134522349): tyrosine-protein kinase Src [K05704; EC 2.7.10.2]
* PTK2 (134512279): focal adhesion kinase 1 [K05725; EC 2.7.10.2]
* PXN (134522856): paxillin [K05760]
* PLCG2 (134515581): phosphatidylinositol phospholipase C, gamma-2 [K05859; EC 3.1.4.11]
* PPP3R1 (134512741): serine/threonine-protein phosphatase 2B regulatory subunit [K06268]
* KRAS (134526045): GTPase KRas [K07827]
* NRAS (134525682): GTPase NRas [K07828]
* RAC2 (134510352): Ras-related C3 botulinum toxin substrate 2 [K07860]
* RAC3 (134523366): Ras-related C3 botulinum toxin substrate 3 [K07861]
* SH2D2A (134525996): SH2 domain-containing protein 2A [K08273]
* PTGS2 (134519910): prostaglandin-endoperoxide synthase 2 [K11987; EC 1.14.99.1]
* 134509400: nitric-oxide synthase, endothelial [K13242; EC 1.14.13.39]
* 134514209: cytosolic phospholipase A2 beta-like [K16342; EC 3.1.1.4]
* 134514353: cytosolic phospholipase A2 epsilon-like [K16342; EC 3.1.1.4]
* PLA2G4F (134515124): cytosolic phospholipase A2 zeta isoform X1 [K16342; EC 3.1.1.4]
* NFATC2 (134522521): nuclear factor of activated T-cells, cytoplasmic 2 [K17332]
* SHC2 (134526442): SHC-transforming protein 2 [K17447]
* PRKCB (134519818): classical protein kinase C beta type [K19662; EC 2.7.11.13]

The pathway described above: VEGF signaling pathway - Chroicocephalus ridibundus (black-headed gull)
KEGG pathway crid04370
Class: Environmental Information Processing > Signal transduction
